Pathway: Glyoxylate and dicarboxylate metabolism - Zobellia galactanivorans
KEGG pathway zga00630
Organism: Zobellia galactanivorans (Prokaryotes > Bacteria > Bacteroidota > Zobellia)
The steps and any description are KEGG's general ones. This genome's genes are matched to them by orthology.
Class: Metabolism > Carbohydrate metabolism

Glyoxylate cycle (module M00012, partly present):
(1) Acetyl-CoA + Oxaloacetate <=> Citrate. Citrate + CoA <=> Acetyl-CoA + H2O + Oxaloacetate (R00351, EC 2.3.3.1). Catalysed by citrate synthase: gltA (ZOBELLIA_2540).
(2) Citrate <=> cis-Aconitate. Citrate <=> cis-Aconitate + H2O (R01325, EC 4.2.1.3). Catalysed by aconitate hydratase: acnA (ZOBELLIA_2969).
(3) cis-Aconitate <=> Isocitrate. Isocitrate <=> cis-Aconitate + H2O (R01900, EC 4.2.1.3). Catalysed by aconitate hydratase: acnA.
(4) Isocitrate => Glyoxylate. Reaction R00479. No gene is listed for this step.
(5) Acetyl-CoA + Glyoxylate => (S)-Malate. Reaction R00472 or R00473 then R10612. No gene is listed for this step.
(6) (S)-Malate <=> Oxaloacetate. (S)-Malate + NAD+ <=> Oxaloacetate + NADH + H+ (R00342, EC 1.1.1.37). Catalysed by malate dehydrogenase: mdh (ZOBELLIA_2748).

Propanoyl-CoA metabolism, propanoyl-CoA => succinyl-CoA (module M00741, partly present):
(1) Propanoyl-CoA => (S)-Methylmalonyl-CoA. Reaction R01859. No gene is listed for this step.
(2) (S)-Methylmalonyl-CoA => (R)-Methylmalonyl-CoA. (R)-Methylmalonyl-CoA <=> (S)-Methylmalonyl-CoA (R02765, EC 5.1.99.1). Catalysed by methylmalonyl-CoA/ethylmalonyl-CoA epimerase: ZOBELLIA_1662.
(3) (R)-Methylmalonyl-CoA <=> Succinyl-CoA (R00833, EC 5.4.99.2). Catalysed by methylmalonyl-CoA mutase: mutA (ZOBELLIA_1125), mutB (ZOBELLIA_1126).

Further reactions:
Acetyl-CoA => Acetoacetyl-CoA. 2 Acetyl-CoA <=> CoA + Acetoacetyl-CoA (R00238, EC 2.3.1.9). Catalysed by acetyl-CoA C-acetyltransferase: thlA (ZOBELLIA_465).
(2S)-Ethylmalonyl-CoA <=> (2R)-Ethylmalonyl-CoA (R09979, EC 5.1.99.1). Catalysed by methylmalonyl-CoA/ethylmalonyl-CoA epimerase: ZOBELLIA_1662.
Hydrogen peroxide => Oxygen. 2 Hydrogen peroxide <=> Oxygen + 2 H2O (R00009, EC 1.11.1.6). Catalysed by catalase: katA1 (ZOBELLIA_1427), katA2 (ZOBELLIA_3559).
Glycine => L-Serine. 5,10-Methylenetetrahydrofolate + Glycine + H2O <=> Tetrahydrofolate + L-Serine (R00945, EC 2.1.2.1). Catalysed by glycine hydroxymethyltransferase: glyA (ZOBELLIA_4742).
Hydroxypyruvate => D-Glycerate. D-Glycerate + NAD+ <=> Hydroxypyruvate + NADH + H+ (R01388, EC 1.1.1.26, 1.1.1.81). Catalysed by glyoxylate reductase: gyaR (ZOBELLIA_4169); glyoxylate/hydroxypyruvate reductase: ghrA (ZOBELLIA_4160).
Hydroxypyruvate => D-Glycerate. D-Glycerate + NADP+ <=> Hydroxypyruvate + NADPH + H+ (R01392, EC 1.1.1.79, 1.1.1.81). Catalysed by glyoxylate/hydroxypyruvate reductase: ghrA.
Glycine => Ammonia. Glycine + Tetrahydrofolate + NAD+ <=> 5,10-Methylenetetrahydrofolate + Ammonia + CO2 + NADH + H+ (R01221, EC 1.4.1.27). Catalysed by glycine cleavage system P protein (glycine dehydrogenase): gcvP (ZOBELLIA_2467); dihydrolipoyl dehydrogenase: pdhD (ZOBELLIA_4607), bfmBC (ZOBELLIA_523); glycine cleavage system T protein (aminomethyltransferase): gcvT (ZOBELLIA_476); glycine cleavage system H protein: gcvH (ZOBELLIA_2378).
Glycolaldehyde <=> Glycolate. Glycolaldehyde + NAD+ + H2O <=> Glycolate + NADH + H+ (R01333, EC 1.2.1.21). Catalysed by lactaldehyde dehydrogenase / glycolaldehyde dehydrogenase: aldA (ZOBELLIA_4659).
Glycolate <=> Glyoxylate. Glycolate + NADP+ <=> Glyoxylate + NADPH + H+ (R00465, EC 1.1.1.79). Catalysed by glyoxylate/hydroxypyruvate reductase: ghrA.
Glycolate <=> Glyoxylate. Glycolate + NAD+ <=> Glyoxylate + NADH + H+ (R00717, EC 1.1.1.26). Catalysed by glyoxylate reductase: gyaR.
L-Glutamate => L-Glutamine. ATP + L-Glutamate + Ammonia <=> ADP + Orthophosphate + L-Glutamine (R00253, EC 6.3.1.2). Catalysed by glutamine synthetase: glnII (ZOBELLIA_2791), glnA (ZOBELLIA_2792).
Hydroxypyruvate <=> 2-Hydroxy-3-oxopropanoate (R01394, EC 5.3.1.22). Catalysed by hydroxypyruvate isomerase: hyiA (ZOBELLIA_1913), ZOBELLIA_557.
D-Glycerate => 2-Phospho-D-glycerate. D-Glycerate + ATP <=> 2-Phospho-D-glycerate + ADP (R08572, EC 2.7.1.165). Catalysed by glycerate 2-kinase: glxK (ZOBELLIA_2229).
Acetate => Acetyl-CoA. ATP + Acetate + CoA <=> AMP + Diphosphate + Acetyl-CoA (R00235, EC 6.2.1.1). Catalysed by acetyl-CoA synthetase: acs (ZOBELLIA_3716).
4-Hydroxy-2-oxoglutarate <=> Pyruvate + Glyoxylate (R00470, EC 4.1.3.42). Catalysed by 2-dehydro-3-deoxyphosphogluconate aldolase / (4S)-4-hydroxy-2-oxoglutarate aldolase: dgoA (ZOBELLIA_3153), eda (ZOBELLIA_4702).
N-Formylderivatives => Formate. 10-Formyltetrahydrofolate + H2O <=> Formate + Tetrahydrofolate (R00944, EC 3.5.1.10). Catalysed by formyltetrahydrofolate deformylase: purU (ZOBELLIA_2804).
meso-Tartaric acid <=> 2-Hydroxy-3-oxosuccinate. meso-Tartaric acid + NAD+ <=> 2-Hydroxy-3-oxosuccinate + NADH + H+ (R02545, EC 1.1.1.93). Catalysed by tartrate dehydrogenase/decarboxylase / D-malate dehydrogenase: ttuC (ZOBELLIA_3798).
(R,R)-Tartaric acid <=> 2-Hydroxy-3-oxosuccinate. (R,R)-Tartaric acid + NAD+ <=> 2-Hydroxy-3-oxosuccinate + NADH + H+ (R06180, EC 1.1.1.93). Catalysed by tartrate dehydrogenase/decarboxylase / D-malate dehydrogenase: ttuC.

Compounds on the reference map, across all species:
Oxygen; CO2; Ammonia; Pyruvate; Acetyl-CoA; L-Glutamate; 2-Oxoglutarate; Hydrogen peroxide; Acetate; Oxaloacetate; Glycine; Succinate; Glyoxylate; Formate; L-Glutamine; L-Serine; Succinyl-CoA; Propanoyl-CoA; Glycerone phosphate; Butanoyl-CoA; (S)-Malate; Citrate; Glycolate; Hydroxypyruvate; 3-Phospho-D-glycerate; Oxalate; D-Glycerate; Glycolaldehyde; Isocitrate; Oxalyl-CoA; Acetoacetyl-CoA; cis-Aconitate; meso-Tartaric acid; 2-Phospho-D-glycerate; (S)-Methylmalonyl-CoA; Formyl-CoA; Crotonoyl-CoA; Pentanoyl-CoA; (R,R)-Tartaric acid; Dihydroxyfumarate; 2-Phosphoglycolate; 4-Hydroxy-2-oxoglutarate; 2-Hydroxy-3-oxopropanoate; D-Ribulose 1,5-bisphosphate; (R)-Methylmalonyl-CoA; Ethylene glycol; Mesaconate; 3-Ethylmalate; 3-Oxalomalate; 3-Propylmalate; Formyl phosphate; 2-Hydroxy-3-oxoadipate; 2-Hydroxy-3-oxosuccinate; trans-2,3-Epoxysuccinate; (R)-3-Hydroxybutanoyl-CoA; L-threo-3-Methylaspartate; L-Malyl-CoA; L-erythro-3-Methylmalyl-CoA; 2-Methylfumaryl-CoA; N-Formylderivatives; (2S)-Ethylmalonyl-CoA; (2S)-Methylsuccinyl-CoA; (2R)-Ethylmalonyl-CoA; D-Ribulose 1-phosphate

Modules complete in this genome:
Glycine cleavage system (M00621)

Related pathways:
Glycolysis / Gluconeogenesis; Citrate cycle (TCA cycle); Pentose phosphate pathway; Ascorbate and aldarate metabolism; Fatty acid degradation; Purine metabolism; Alanine, aspartate and glutamate metabolism; Glycine, serine and threonine metabolism; Pyruvate metabolism; Carbon fixation by Calvin cycle; Vitamin B6 metabolism; Nitrogen metabolism
